Type IVB secretion/DNA transfer system in Marinagarivorans cellulosilyticus GE09

Genome GCF_021655555.1 (Gammaproteobacteria); 1 of 7 orthologous groups present.

- DotG, Type IVB secretion/DNA transfer system protein DotG/IcmE, contains pentapeptide repeats (COG1357): MARGE09_RS19280 (WP_236984772.1, 203 aa)
Not found in this genome: DotC (COG6034), DotD (COG6035), DotE (COG6036), DotF (COG6037), DotH (COG6038), DotN (COG6039)
